# mTOR signaling pathway - Onychostoma macrolepis
KEGG pathway omc04150
Organism: Onychostoma macrolepis (Eukaryotes > Animals > Fishes > Cypriniformes)
Genes are placed on KEGG's reference pathway by orthology. The organism may not use every step.
Class: Environmental Information Processing > Signal transduction

The mammalian (mechanistic) target of rapamycin (mTOR) is a highly conserved serine/threonine protein kinase, which exists in two complexes termed mTOR complex 1 (mTORC1) and 2 (mTORC2). mTORC1 contains mTOR, Raptor, PRAS40, Deptor, mLST8, Tel2 and Tti1. mTORC1 is activated by the presence of growth factors, amino acids, energy status, stress and oxygen levels to regulate several biological processes, including lipid metabolism, autophagy, protein synthesis and ribosome biogenesis. On the other hand, mTORC2, which consists of mTOR, mSin1, Rictor, Protor, Deptor, mLST8, Tel2 and Tti1, responds to growth factors and controls cytoskeletal organization, metabolism and survival.

## Interactions and regulation (reference wiring, genes placed by orthology)
  L-Leucine inhibits sesn2.
  sesn2 inhibits mios group (mios, seh1l, wdr24, wdr59, sec13, 131521801 [SEH1]).
  mios group inhibits depdc5/nprl2/nprl3.
  depdc5/nprl2/nprl3 inhibits rraga.
  rraga binds rragd/rragcb/rragca.
  L-Arginine inhibits castor1.
  castor1 inhibits mios group.
  castor1 binds castor2.
  slc7a5 binds slc3a2a/slc3a2b/zgc:158423.
  AMP activates prkaa1/prkaa2.
  prkaa1/prkaa2 activates the complex of tsc1b/tsc1a/tsc2 + tbc1d7 by phosphorylation.
  prkaa1/prkaa2 inhibits mtor by phosphorylation.
  The complex of tsc1b/tsc1a/tsc2 + tbc1d7 inhibits rheb/rhebl1.
  rheb/rhebl1 activates mtor.
  mtor binds mlst8, telo2, rptor and tti1.
  mtor activates clip1a/clip1b, grb10a/grb10b, lpin1b group (lpin1b, lpin2, lpin1a, zgc:123305) and rps6kb1a/rps6kb1b by phosphorylation.
  mtor inhibits ulk1a/ulk1b/ulk2 and eif4ebp1 by phosphorylation.
  telo2 binds tti1.
  eif4ebp1 inhibits eif4e2rs1 group (eif4e2rs1, eif4e2, eif4e1c, eif4eb, eif4ea, eif4e1b).
  rps6kb1a/rps6kb1b activates eif4ba/eif4bb and rps6 by phosphorylation.
  The complex of stk11 + strada/stradb + cab39l/cab39l1/cab39 activates prkaa1/prkaa2 by phosphorylation.
  slc38a9 activates lamtor1 group (lamtor1, lamtor2, lamtor3, lamtor4, lamtor5, 131520545 [LAMTOR1]).
  lamtor1 group activates the complex of rraga + rragd/rragcb/rragca.
  The complex of rraga + rragd/rragcb/rragca activates mtor.
  atp6v1aa group (atp6v1aa, atp6v1ab, atp6v1b2a, atp6v1b2b, atp6v1c2, atp6v1c1b, atp6v1c1a, atp6v1d, atp6v1e1a, atp6v1e1b, atp6v1f, atp6v1g1, atp6v1h, 131527124 [ATPeV1E]) activates lamtor1 group.
  fnip1/fnip2 binds flcn.
  The complex of flcn + fnip1/fnip2 activates the complex of rraga + rragd/rragcb/rragca.
  skp2 inhibits rraga by ubiquitination.
  rnf152 inhibits rraga by ubiquitination.
  wnt1 group (wnt1, wnt2, wnt2ba, wnt2bb, wnt3, wnt3a, wnt4, wnt4b, wnt5a, wnt6a, wnt6b, wnt7ab, wnt7aa, wnt7bb, wnt7ba, wnt8b, wnt8a, wnt9a, wnt9b, wnt10b, wnt10a, wnt11f2, wnt11, 131553298 [WNT8]) activates the complex of fzd7b group (fzd7b, fzd7a, fzd1, fzd2, fzd3b, fzd3a, fzd4, fzd8a, fzd8b, fzd5, fzd6, fzd9a, fzd9b, fzd10) + lrp5/lrp6.
  The complex of fzd7b group + lrp5/lrp6 activates dvl3a group (dvl3a, dvl1a, dvl1b, dvl2, 131524350 [DVL]).
  dvl3a group inhibits gsk3ba/gsk3bb.
  gsk3ba/gsk3bb activates the complex of tsc1b/tsc1a/tsc2 + tbc1d7 by phosphorylation.
  tnfa/131526386 [TNF] activates tnfrsf1a.
  tnfrsf1a activates ikbkb.
  ikbkb inhibits the complex of tsc1b/tsc1a/tsc2 + tbc1d7 by phosphorylation.
  fzd7b group binds lrp5/lrp6.
  ddit4 activates the complex of tsc1b/tsc1a/tsc2 + tbc1d7.
  deptor/si:dkeyp-97e7.9 inhibits mtor.
  ptena/ptenb inhibits Phosphatidylinositol-3,4,5-trisphosphate by phosphorylation.
  Phosphatidylinositol-3,4,5-trisphosphate activates pdpk1b/pdpk1a.
  pdpk1b/pdpk1a activates akt1 group (akt1, akt2l, akt3b, akt2, akt3a, 131527534 [AKT]) by phosphorylation.
  akt1 group activates chuk.
  akt1 group inhibits akt1s1 and the complex of tsc1b/tsc1a/tsc2 + tbc1d7 by phosphorylation.
  akt1s1 inhibits rptor and mtor.
  chuk activates mtor by phosphorylation.
  mtor binds rictora/rictorb.
  mtor activates rhoac group (rhoac, rhoca, rhocb, rhoab, rhoaa, 131530114 [RHOA]), prkcaa group (prkcaa, prkcab, prkcbb, prkcba, prkcg) and sgk1/sgk2b/si:ch211-195b13.1 by phosphorylation.
  rictora/rictorb binds mapkap1 and prr5a group (prr5a, prr5l, prr5b, 131543820 [PRR5]).
  igf1 group (igf1, ins, insb, 131537713 [INS]) activates igf1ra group (igf1ra, igf1rb, insra, insrb).
  igf1ra group activates grb2a/grb2b and irs1.
  grb2a/grb2b activates sos1/sos2.
  sos1/sos2 activates hrasa group (hrasa, hrasb, kras, nras, zgc:55558).
  hrasa group activates braf/raf1a/raf1b.
  braf/raf1a/raf1b activates map2k1/map2k2b/map2k2a by phosphorylation.
  map2k1/map2k2b/map2k2a activates mapk1/mapk3 by phosphorylation.
  mapk1/mapk3 activates rps6ka1 group (rps6ka1, rps6ka3a, rps6ka3b, rps6ka2, rps6kal) by phosphorylation.
  mapk1/mapk3 inhibits the complex of tsc1b/tsc1a/tsc2 + tbc1d7 by phosphorylation.
  rps6ka1 group inhibits the complex of tsc1b/tsc1a/tsc2 + tbc1d7 by phosphorylation.
  irs1 activates pik3cd group (pik3cd, pik3ca, pik3cb, pik3r3b, pik3r2, pik3r1, zgc:158659) by phosphorylation.
  pik3cd group activates Phosphatidylinositol-3,4,5-trisphosphate.
  pik3cd group activates mtor by phosphorylation.
  grb10a/grb10b inhibits igf1ra group.
  rps6kb1a/rps6kb1b inhibits irs1 by phosphorylation.

## Genes
  slc7a5 (131534537): large neutral amino acids transporter small subunit 1 [K13780]
  zgc:158423 (131544236): 4F2 cell-surface antigen heavy chain [K06519]
  slc3a2a (131544781): solute carrier family 3 member 2a [K06519]
  slc3a2b (131528814): solute carrier family 3 member 2b [K06519]
  slc38a9 (131548270): neutral amino acid transporter 9 [K14995]
  atp6v1aa (131541243): ATPase H+ transporting V1 subunit Aa [K02145; EC 7.1.2.2]
  atp6v1ab (131533231): V-type proton ATPase catalytic subunit A [K02145; EC 7.1.2.2]
  atp6v1b2a (131523515): V-type proton ATPase subunit B, kidney isoform [K02147]
  atp6v1b2b (131547966): V-type proton ATPase subunit B, brain isoform [K02147]
  atp6v1c2 (131523518): V-type proton ATPase subunit C 1-B isoform X1 [K02148]
  atp6v1c1b (131526359): V-type proton ATPase subunit C 1-B isoform X1 [K02148]
  atp6v1c1a (131522581): V-type proton ATPase subunit C 1-A isoform X1 [K02148]
  atp6v1d (131527065): V-type proton ATPase subunit D [K02149]
  atp6v1e1a (131534936): V-type proton ATPase subunit E 1a [K02150]
  131527124: V-type proton ATPase subunit E 1-like [K02150]
  atp6v1e1b (131539089): V-type proton ATPase subunit E 1 [K02150]
  atp6v1f (131539653): V-type proton ATPase subunit F [K02151]
  atp6v1g1 (131540069): V-type proton ATPase subunit G 1 [K02152]
  atp6v1h (131521527): V-type proton ATPase subunit H isoform X1 [K02144]
  131520545: ragulator complex protein LAMTOR1-like [K20397]
  lamtor1 (131520924): ragulator complex protein LAMTOR1 [K20397]
  lamtor2 (131521659): ragulator complex protein LAMTOR2 [K20398]
  lamtor3 (131552789): ragulator complex protein LAMTOR3 [K04370]
  lamtor4 (131539654): ragulator complex protein LAMTOR4 [K20399]
  lamtor5 (131546279): ragulator complex protein LAMTOR5 [K16344]
  flcn (131522259): folliculin [K09594]
  fnip1 (131528696): folliculin-interacting protein 1 isoform X1 [K20400]
  fnip2 (131545549): folliculin-interacting protein 2 isoform X1 [K20401]
  rraga (131553120): ras-related GTP-binding protein A [K16185]
  rragd (131523583): ras-related GTP-binding protein D [K16186]
  rragcb (131525099): ras-related GTP binding Cb [K16186]
  rragca (131521368): ras-related GTP binding Ca [K16186]
  sesn2 (131525323): sestrin-2 [K20394]
  castor1 (131541421): cytosolic arginine sensor for mTORC1 subunit 1 isoform X1 [K23080]
  castor2 (131540503): cytosolic arginine sensor for mTORC1 subunit 2 [K23081]
  mios (131522500): GATOR complex protein MIOS [K20407]
  seh1l (131526319): nucleoporin SEH1 isoform X1 [K14299]
  131521801: nucleoporin SEH1 [K14299]
  wdr24 (131533257): GATOR complex protein WDR24 isoform X1 [K20408]
  wdr59 (131524622): GATOR complex protein WDR59 isoform X1 [K20409]
  sec13 (131530728): protein SEC13 homolog [K14004]
  depdc5 (131547771): GATOR complex protein DEPDC5 isoform X1 [K20404]
  nprl2 (131541916): GATOR complex protein NPRL2 isoform X1 [K20405]
  nprl3 (131537422): GATOR complex protein NPRL3 isoform X1 [K20406]
  skp2 (131528753): S-phase kinase-associated protein 2 [K03875]
  rnf152 (131550878): E3 ubiquitin-protein ligase rnf152 [K15705; EC 2.3.2.27]
  rptor (131542747): regulatory-associated protein of mTOR isoform X1 [K07204]
  akt1s1 (131537026): uncharacterized protein akt1s1 [K16184]
  mtor (131545178): serine/threonine-protein kinase mTOR [K07203; EC 2.7.11.1]
  si:dkeyp-97e7.9 (131549771): DEP domain-containing mTOR-interacting protein [K20402]
  deptor (131522080): DEP domain-containing mTOR-interacting protein [K20402]
  mlst8 (131551629): target of rapamycin complex subunit lst8 [K08266]
  telo2 (131533721): telomere length regulation protein TEL2 homolog isoform X1 [K11137]
  tti1 (131531964): LOW QUALITY PROTEIN: TELO2-interacting protein 1 homolog [K20403]
  clip1a (131540674): CAP-Gly domain-containing linker protein 1 isoform X1 [K10421]
  clip1b (131548421): CAP-Gly domain-containing linker protein 1 isoform X1 [K10421]
  grb10a (131525303): growth factor receptor-bound protein 10a isoform X1 [K20064]
  grb10b (131521285): growth factor receptor-bound protein 10 isoform X1 [K20064]
  zgc:123305 (131541957): phosphatidate phosphatase LPIN [K15728; EC 3.1.3.4]
  lpin1b (131526864): LOW QUALITY PROTEIN: phosphatidate phosphatase LPIN1 [K15728; EC 3.1.3.4]
  lpin2 (131529758): phosphatidate phosphatase LPIN2 isoform X1 [K15728; EC 3.1.3.4]
  lpin1a (131522694): phosphatidate phosphatase LPIN1 isoform X1 [K15728; EC 3.1.3.4]
  ulk1a (131546023): serine/threonine-protein kinase ULK1a isoform X1 [K21357; EC 2.7.11.1]
  ulk1b (131528997): serine/threonine-protein kinase ULK1 isoform X1 [K21357; EC 2.7.11.1]
  ulk2 (131520423): serine/threonine-protein kinase ULK2 isoform X1 [K08269; EC 2.7.11.1]
  eif4ebp1 (131528840): eukaryotic translation initiation factor 4E-binding protein 1 [K07205]
  eif4e2rs1 (131531800): eukaryotic translation initiation factor 4E family member 2 related sequence 1 [K03259]
  eif4e2 (131525768): eukaryotic translation initiation factor 4E type 2 isoform X1 [K03259]
  eif4e1c (131552300): eukaryotic translation initiation factor 4E family member 1c isoform X1 [K03259]
  eif4eb (131552819): eukaryotic translation initiation factor 4eb isoform X1 [K03259]
  eif4ea (131553449): eukaryotic translation initiation factor 4E-1A isoform X1 [K03259]
  eif4e1b (131540388): eukaryotic translation initiation factor 4E-1B isoform X1 [K03259]
  rps6kb1a (131548109): ribosomal protein S6 kinase beta-1 [K04688; EC 2.7.11.1]
  rps6kb1b (131520792): ribosomal protein S6 kinase beta-1 [K04688; EC 2.7.11.1]
  eif4ba (131531540): eukaryotic translation initiation factor 4Ba isoform X1 [K03258]
  eif4bb (131542396): eukaryotic translation initiation factor 4Bb isoform X1 [K03258]
  rps6 (131539446): 40S ribosomal protein S6 [K02991]
  strada (131537940): STE20-related kinase adapter protein alpha isoform X1 [K08271]
  stradb (131542915): STE20-related kinase adapter protein beta [K17532]
  stk11 (131525215): serine/threonine-protein kinase STK11 [K07298; EC 2.7.11.1]
  cab39l (131542239): calcium-binding protein 39-like [K08272]
  cab39l1 (131553660): calcium binding protein 39, like 1 [K08272]
  cab39 (131554155): calcium-binding protein 39 [K08272]
  prkaa1 (131541130): 5'-AMP-activated protein kinase catalytic subunit alpha-1 [K07198; EC 2.7.11.31]
  prkaa2 (131527199): LOW QUALITY PROTEIN: 5'-AMP-activated protein kinase catalytic subunit alpha-2 [K07198; EC 2.7.11.31]
  tsc1b (131529507): TSC complex subunit 1b [K07206]
  tsc1a (131540183): TSC complex subunit 1a isoform X1 [K07206]
  tsc2 (131541038): tuberin isoform X1 [K07207]
  tbc1d7 (131527287): TBC1 domain family member 7 [K20396]
  rheb (131533638): GTP-binding protein Rheb [K07208]
  rhebl1 (131542734): ras homolog, mTORC1 binding like 1 [K07208]
  ddit4 (131551626): DNA damage-inducible transcript 4 protein [K08270]
  wnt1 (131531808): protein Wnt-1 [K03209]
  wnt2 (131524582): protein Wnt-2 isoform X1 [K00182]
  wnt2ba (131542340): wingless-type MMTV integration site family, member 2Ba isoform X1 [K00182]
  wnt2bb (131546291): wingless-type MMTV integration site family, member 2Bb isoform X1 [K00182]
  wnt3 (131551046): proto-oncogene Wnt-3 [K00312]
  wnt3a (131551173): protein Wnt-3a [K00312]
  wnt4 (131549733): protein Wnt-4a [K00408]
  wnt4b (131521461): wingless-type MMTV integration site family, member 4b [K00408]
  wnt5a (131546292): protein Wnt-5a [K00444]
  wnt6a (131542488): protein Wnt-6 [K00445]
  wnt6b (131546949): protein Wnt-6 isoform X1 [K00445]
  wnt7ab (131532036): protein Wnt-7a isoform X1 [K00572]
  wnt7aa (131549706): wingless-type MMTV integration site family, member 7Aa isoform X1 [K00572]
  wnt7bb (131534539): protein Wnt-7b isoform X1 [K00572]
  wnt7ba (131539121): protein Wnt-7b [K00572]
  wnt8b (131552276): protein Wnt-8b [K00714]
  wnt8a (131553296): protein Wnt-8a ORF1 isoform X1 [K00714]
  131553298: protein Wnt-8a ORF2 [K00714]
  wnt9a (131551148): protein Wnt-9a [K01064]
  wnt9b (131535880): protein Wnt-9b [K01064]
  wnt10b (131531807): protein Wnt-10b [K01357]
  wnt10a (131546944): protein Wnt-10a [K01357]
  wnt11f2 (131540996): protein Wnt-11 [K01384]
  wnt11 (131548259): protein Wnt-11 [K01384]
  fzd7b (131542166): frizzled-7b [K02432]
  fzd7a (131546907): frizzled-7a [K02432]
  fzd1 (131522572): frizzled-1 [K02432]
  fzd2 (131538064): frizzled-2 [K02235]
  fzd3b (131523487): frizzled-3b isoform X1 [K02329]
  fzd3a (131526729): frizzled-3a isoform X1 [K02329]
  fzd4 (131520488): LOW QUALITY PROTEIN: frizzled-4 [K02354]
  fzd8a (131533661): frizzled-8a [K02375]
  fzd8b (131529092): frizzled-8b [K02375]
  fzd5 (131546902): frizzled-5 [K02375]
  fzd6 (131521478): LOW QUALITY PROTEIN: frizzled-6 [K02376]
  fzd9a (131540941): frizzled-9 [K02842]
  fzd9b (131523887): LOW QUALITY PROTEIN: frizzled-9b [K02842]
  fzd10 (131545728): frizzled-10 [K02842]
  lrp5 (131534186): LOW QUALITY PROTEIN: low-density lipoprotein receptor-related protein 5 [K03068]
  lrp6 (131538355): low-density lipoprotein receptor-related protein 6 [K03068]
  dvl3a (131530862): LOW QUALITY PROTEIN: segment polarity protein dishevelled homolog DVL-3a [K02353]
  dvl1a (131531535): segment polarity protein dishevelled homolog DVL-1 isoform X1 [K02353]
  131524350: segment polarity protein dishevelled homolog DVL-3 [K02353]
  dvl1b (131549552): segment polarity protein dishevelled homolog DVL-1b [K02353]
  dvl2 (131543251): segment polarity protein dishevelled homolog DVL-2 [K02353]
  gsk3ba (131547336): glycogen synthase kinase-3 beta isoform X1 [K03083; EC 2.7.11.26]
  gsk3bb (131547844): glycogen synthase kinase 3 beta, genome duplicate b [K03083; EC 2.7.11.26]
  tnfa (131525460): tumor necrosis factor a (TNF superfamily, member 2) [K03156]
  131526386: tumor necrosis factor-like [K03156]
  tnfrsf1a (131521555): tumor necrosis factor receptor superfamily member 1A [K03158]
  ikbkb (131545292): inhibitor of nuclear factor kappa-B kinase subunit beta [K07209; EC 2.7.11.10]
  ins (131541218): insulin [K04526]
  131537713: insulin [K04526]
  insb (131553957): preproinsulin b [K04526]
  igf1 (131539332): insulin-like growth factor I [K05459]
  insra (131553823): insulin receptor a isoform X1 [K04527; EC 2.7.10.1]
  insrb (131530059): insulin receptor b [K04527; EC 2.7.10.1]
  igf1ra (131524230): insulin-like growth factor 1a receptor isoform X1 [K05087; EC 2.7.10.1]
  igf1rb (131543547): insulin-like growth factor 1b receptor isoform X1 [K05087; EC 2.7.10.1]
  grb2a (131542705): growth factor receptor-bound protein 2a [K04364]
  grb2b (131537364): growth factor receptor-bound protein 2b [K04364]
  sos1 (131548892): son of sevenless homolog 1 [K03099]
  sos2 (131552620): son of sevenless homolog 2 [K03099]
  hrasa (131534047): HRas proto-oncogene, GTPase a [K02833]
  hrasb (131543828): HRas proto-oncogene, GTPase b [K02833]
  kras (131534236): GTPase KRas isoform X1 [K07827]
  zgc:55558 (131536821): GTPase KRas isoform X1 [K07827]
  nras (131545807): GTPase NRas [K07828]
  braf (131539604): LOW QUALITY PROTEIN: serine/threonine-protein kinase B-raf [K04365; EC 2.7.11.1]
  raf1a (131531944): raf-1 proto-oncogene, serine/threonine kinase a isoform X1 [K04366; EC 2.7.11.1]
  raf1b (131549244): RAF proto-oncogene serine/threonine-protein kinase isoform X1 [K04366; EC 2.7.11.1]
  map2k1 (131524475): dual specificity mitogen-activated protein kinase kinase 1 [K04368; EC 2.7.12.2]
  map2k2b (131552281): dual specificity mitogen-activated protein kinase kinase 2b [K04369; EC 2.7.12.2]
  map2k2a (131530277): dual specificity mitogen-activated protein kinase kinase 2a [K04369; EC 2.7.12.2]
  mapk1 (131540661): mitogen-activated protein kinase 1 [K04371; EC 2.7.11.24]
  mapk3 (131536056): mitogen-activated protein kinase 3 [K04371; EC 2.7.11.24]
  rps6ka1 (131523045): ribosomal protein S6 kinase alpha-1 isoform X1 [K04373; EC 2.7.11.1]
  rps6ka3a (131541242): ribosomal protein S6 kinase alpha-1 isoform X1 [K04373; EC 2.7.11.1]
  rps6ka3b (131533164): ribosomal protein S6 kinase alpha-3 isoform X1 [K04373; EC 2.7.11.1]
  rps6ka2 (131552697): ribosomal protein S6 kinase alpha-2 isoform X1 [K04373; EC 2.7.11.1]
  rps6kal (131552968): ribosomal protein S6 kinase alpha-6 isoform X1 [K04373; EC 2.7.11.1]
  irs1 (131520610): insulin receptor substrate 1-B isoform X1 [K16172]
  pik3r3b (131541975): phosphoinositide-3-kinase, regulatory subunit 3b (gamma) isoform X1 [K02649]
  pik3r2 (131552189): phosphatidylinositol 3-kinase regulatory subunit beta [K02649]
  pik3r1 (131540458): phosphatidylinositol 3-kinase regulatory subunit alpha isoform X1 [K02649]
  zgc:158659 (131532182): phosphatidylinositol 4,5-bisphosphate 3-kinase catalytic subunit alpha isoform [K00922; EC 2.7.1.153]
  pik3cd (131532482): phosphatidylinositol 4,5-bisphosphate 3-kinase catalytic subunit delta isoform [K00922; EC 2.7.1.153]
  pik3ca (131549562): phosphatidylinositol 4,5-bisphosphate 3-kinase catalytic subunit alpha isoform [K00922; EC 2.7.1.153]
  pik3cb (131554420): phosphatidylinositol 4,5-bisphosphate 3-kinase catalytic subunit beta isoform isoform X1 [K00922; EC 2.7.1.153]
  ptena (131523186): phosphatase and tensin homolog A isoform X1 [K01110; EC 3.1.3.16, 3.1.3.48, 3.1.3.67]
  ptenb (131550661): phosphatidylinositol 3,4,5-trisphosphate 3-phosphatase and dual-specificity protein phosphatase PTEN isoform X1 [K01110; EC 3.1.3.16, 3.1.3.48, 3.1.3.67]
  pdpk1b (131532993): 3-phosphoinositide dependent protein kinase 1b isoform X1 [K06276; EC 2.7.11.1]
  pdpk1a (131536992): 3-phosphoinositide-dependent protein kinase 1a isoform X1 [K06276; EC 2.7.11.1]
  akt1 (131523076): RAC-alpha serine/threonine-protein kinase [K04456; EC 2.7.11.1]
  akt2l (131548207): v-akt murine thymoma viral oncogene homolog 2, like [K04456; EC 2.7.11.1]
  akt3b (131548459): RAC-gamma serine/threonine-protein kinase [K04456; EC 2.7.11.1]
  akt2 (131524297): RAC-beta serine/threonine-protein kinase [K04456; EC 2.7.11.1]
  131527534: RAC-alpha serine/threonine-protein kinase-like isoform X1 [K04456; EC 2.7.11.1]
  akt3a (131552423): RAC-gamma serine/threonine-protein kinase isoform X1 [K04456; EC 2.7.11.1]
  chuk (131552635): inhibitor of nuclear factor kappa-B kinase subunit alpha [K04467; EC 2.7.11.10]
  mapkap1 (131540711): target of rapamycin complex 2 subunit MAPKAP1 isoform X1 [K20410]
  rictora (131541110): LOW QUALITY PROTEIN: rapamycin-insensitive companion of mTOR [K08267]
  rictorb (131528901): rapamycin-insensitive companion of mTOR isoform X1 [K08267]
  prr5a (131534529): proline-rich protein 5a [K20411]
  131543820: proline-rich protein 5-like [K20411]
  prr5l (131534914): proline-rich protein 5-like [K20411]
  prr5b (131538685): proline-rich protein 5 isoform X1 [K20411]
  rhoac (131531628): rho-related GTP-binding protein RhoA-C [K04513]
  rhoca (131542024): ras homolog family member Ca [K04513]
  rhocb (131545414): rho-related GTP-binding protein RhoA-D isoform X1 [K04513]
  rhoab (131545415): rho-related GTP-binding protein RhoA-B [K04513]
  rhoaa (131545538): rho-related GTP-binding protein RhoA-A [K04513]
  131530114: rho-related GTP-binding protein RhoA-D-like [K04513]
  prkcaa (131542168): protein kinase C, alpha, a isoform X1 [K02677; EC 2.7.11.13]
  prkcab (131535943): protein kinase C alpha type isoform X1 [K02677; EC 2.7.11.13]
  prkcbb (131536620): protein kinase C beta type isoform X1 [K19662; EC 2.7.11.13]
  prkcba (131539492): protein kinase C, beta a isoform X1 [K19662; EC 2.7.11.13]
  prkcg (131521212): protein kinase C alpha type isoform X1 [K19663; EC 2.7.11.13]
  sgk1 (131532422): serine/threonine-protein kinase Sgk1 isoform X1 [K13302; EC 2.7.11.1]
  si:ch211-195b13.1 (131526179): STKc_SGK domain-containing protein [K13302; EC 2.7.11.1]
  sgk2b (131521596): serine/threonine-protein kinase Sgk2b [K13302; EC 2.7.11.1]

## Compounds on the reference map, across all species
AMP; L-Arginine; L-Leucine; Phosphatidylinositol-3,4,5-trisphosphate

## Related pathways
  Glycerolipid metabolism; MAPK signaling pathway; Autophagy - animal; Regulation of actin cytoskeleton; Insulin signaling pathway
